Organism: Cucumis sativus L.
Source: MapMan bin assignment (PLAZA 5.0)

Genes assigned to this bin (1):
- CsaV3_6G007530

MapMan bin: External stimuli response > symbiont > symbiosis signalling pathway > receptor kinase (SymRK/DMI2)
Identifier: 26.10.1.3
Parent bin: External stimuli response > symbiont > symbiosis signalling pathway
